CDP-diacylglycerol biosynthesis in Candidatus Riesia pediculicola USDA

Class: Phospholipid metabolism. Proteins placed by automatic annotation (unreviewed entries).

Sub-pathway: CDP-diacylglycerol from sn-glycerol 3-phosphate
Step 1 of 3: glycerol-3-phosphate 1-O-acyltransferase (EC 2.3.1.15). Genes: RIEPE_0522 (D4G8V0)
  sn-glycerol 3-phosphate + an acyl-CoA = a 1-acyl-sn-glycero-3-phosphate + CoA [RHEA:15325]
Step 2 of 3: 1-acylglycerol-3-phosphate O-acyltransferase (EC 2.3.1.51). Genes: RIEPE_0378 (D4G8G6)
  a 1-acyl-sn-glycero-3-phosphate + an acyl-CoA = a 1,2-diacyl-sn-glycero-3-phosphate + CoA [RHEA:19709]
Step 3 of 3: phosphatidate cytidylyltransferase (EC 2.7.7.41). Genes: cdsA (RIEPE_0354, D4G8E3)
  a 1,2-diacyl-sn-glycero-3-phosphate + CTP + H(+) = a CDP-1,2-diacyl-sn-glycerol + diphosphate [RHEA:16229]
